Organism: Fragaria vesca
Source: MapMan bin assignment (PLAZA 5.0)

Genes assigned to this bin (4):
FvH4_2g19630 FvH4_3g21641 FvH4_4g22891 FvH4_6g54170

MapMan bin: RNA biosynthesis > transcriptional regulation > B3  transcription factor superfamily > transcription factor (LAV-ABI3)
Identifier: 15.5.5.5
Parent bin: RNA biosynthesis > transcriptional regulation > B3  transcription factor superfamily
